Cell wall organisation > cell wall proteins > hydroxyproline-rich glycoprotein activities > arabinogalactan-protein activities > arabinogalactan protein glycosylation > hydroxyproline O-galactosyltransferase (GALT)
Anthoceros agrestis, MapMan bin assignment (PLAZA 5.0)

Identifier: 21.4.1.1.5.1
Parent bin: Cell wall organisation > cell wall proteins > hydroxyproline-rich glycoprotein activities > arabinogalactan-protein activities > arabinogalactan protein glycosylation

Genes assigned to this bin (1):
- AagrBONN_evm.TU.Sc2ySwM_368.581
